A KEGG organism pathway
Organism: Microvirga sp. 17 mud 1-3 (Prokaryotes > Bacteria > Alphaproteobacteria > Microvirga)
Derived from the reference map by orthology, which does not show that the pathway is active here.

## Reaction sequence 1
1. Phosphoenolpyruvate + CO2 => Oxaloacetate. Orthophosphate + Oxaloacetate <=> H2O + Phosphoenolpyruvate + CO2 (R00345, EC 4.1.1.31). Catalysed by phosphoenolpyruvate carboxylase: C4E04_03175.
2. Oxaloacetate => (S)-Malate. (S)-Malate + NAD+ <=> Oxaloacetate + NADH + H+ (R00342, EC 1.1.1.37). Catalysed by malate dehydrogenase: mdh (C4E04_02085).

## Reaction sequence 2
1. (S)-Malate <=> Pyruvate + CO2. (S)-Malate + NADP+ <=> Pyruvate + CO2 + NADPH + H+ (R00216, EC 1.1.1.40). Catalysed by malate dehydrogenase (oxaloacetate-decarboxylating)(NADP+): C4E04_12415, C4E04_15990.
2. Pyruvate => Phosphoenolpyruvate. ATP + Pyruvate + Orthophosphate <=> AMP + Phosphoenolpyruvate + Diphosphate (R00206, EC 2.7.9.1). Catalysed by pyruvate, orthophosphate dikinase: C4E04_14510.

## Reaction sequence 3 (genes listed for only part of it)
1. CO2 + D-Ribulose 1,5-bisphosphate => 3-Phospho-D-glycerate. Reaction R00024. No gene is listed for this step.
2. 3-Phospho-D-glycerate => 3-Phospho-D-glyceroyl phosphate. ATP + 3-Phospho-D-glycerate <=> ADP + 3-Phospho-D-glyceroyl phosphate (R01512, EC 2.7.2.3). Catalysed by phosphoglycerate kinase: pgk (C4E04_17235).
3. 3-Phospho-D-glyceroyl phosphate => D-Glyceraldehyde 3-phosphate. D-Glyceraldehyde 3-phosphate + Orthophosphate + NAD+ <=> 3-Phospho-D-glyceroyl phosphate + NADH + H+ (R01061, EC 1.2.1.12). Catalysed by glyceraldehyde 3-phosphate dehydrogenase (phosphorylating): gap (C4E04_17230).
4. D-Glyceraldehyde 3-phosphate <=> Glycerone phosphate (R01015, EC 5.3.1.1). Catalysed by triosephosphate isomerase (TIM): C4E04_09930.
5. D-Glyceraldehyde 3-phosphate + Glycerone phosphate => D-Fructose 1,6-bisphosphate. D-Fructose 1,6-bisphosphate <=> Glycerone phosphate + D-Glyceraldehyde 3-phosphate (R01068, EC 4.1.2.13). Catalysed by fructose-bisphosphate aldolase, class II: C4E04_17240.
6. D-Fructose 1,6-bisphosphate => D-Fructose 6-phosphate. D-Fructose 1,6-bisphosphate + H2O <=> D-Fructose 6-phosphate + Orthophosphate (R00762, EC 3.1.3.11). Catalysed by fructose-1,6-bisphosphatase II / sedoheptulose-1,7-bisphosphatase: glpX (C4E04_11140).
7. D-Fructose 6-phosphate + D-Glyceraldehyde 3-phosphate <=> D-Erythrose 4-phosphate + D-Xylulose 5-phosphate (R01067, EC 2.2.1.1). Catalysed by transketolase: C4E04_13710, C4E04_13715, tkt (C4E04_17225).
8. D-Erythrose 4-phosphate + Glycerone phosphate => Sedoheptulose 1,7-bisphosphate. Sedoheptulose 1,7-bisphosphate <=> Glycerone phosphate + D-Erythrose 4-phosphate (R01829, EC 4.1.2.13). Catalysed by fructose-bisphosphate aldolase, class II: C4E04_17240.
9. From the product of step 7: D-Erythrose 4-phosphate + D-Fructose 6-phosphate => Sedoheptulose 7-phosphate + D-Glyceraldehyde 3-phosphate. Sedoheptulose 7-phosphate + D-Glyceraldehyde 3-phosphate <=> D-Erythrose 4-phosphate + D-Fructose 6-phosphate (R08575, EC 2.2.1.2). Catalysed by transaldolase: tal (C4E04_18825).
10. From the product of step 8: Sedoheptulose 1,7-bisphosphate => Sedoheptulose 7-phosphate. Sedoheptulose 1,7-bisphosphate + H2O <=> Sedoheptulose 7-phosphate + Orthophosphate (R01845, EC 3.1.3.11, 3.1.3.37). Catalysed by fructose-1,6-bisphosphatase II / sedoheptulose-1,7-bisphosphatase: glpX.
11. Sedoheptulose 7-phosphate + D-Glyceraldehyde 3-phosphate <=> D-Ribose 5-phosphate + D-Xylulose 5-phosphate (R01641, EC 2.2.1.1). Catalysed by transketolase: C4E04_13710, C4E04_13715, tkt.
12. D-Ribose 5-phosphate <=> D-Ribulose 5-phosphate (R01056, EC 5.3.1.6). Catalysed by ribose 5-phosphate isomerase A: C4E04_05525; ribose 5-phosphate isomerase B: rpiB (C4E04_11335).
13. From the product of step 11: D-Xylulose 5-phosphate => D-Ribulose 5-phosphate. D-Ribulose 5-phosphate <=> D-Xylulose 5-phosphate (R01529, EC 5.1.3.1). Catalysed by ribulose-phosphate 3-epimerase: C4E04_10765.
14. D-Ribulose 5-phosphate => D-Ribulose 1,5-bisphosphate. Reaction R01523. No gene is listed for this step.

## Further reactions
Oxaloacetate => Phosphoenolpyruvate. ATP + Oxaloacetate <=> ADP + Phosphoenolpyruvate + CO2 (R00341, EC 4.1.1.49). Catalysed by phosphoenolpyruvate carboxykinase (ATP): C4E04_19440.

Name of this pathway: Carbon fixation in photosynthetic organisms - Microvirga sp. 17 mud 1-3
KEGG pathway miv00710
Class: Metabolism > Energy metabolism

## Modules complete in this genome
CAM (Crassulacean acid metabolism), dark (M00168)
CAM (Crassulacean acid metabolism), light (M00169)
